Lipoprotein biosynthesis (N-acyl transfer) in Serinibacter arcticus

Class: Protein modification. Proteins placed by automatic annotation (unreviewed entries).

Member: apolipoprotein N-acyltransferase (EC 2.3.1.269). Genes: lnt (C8046_02315, A0A2U1ZZ79), lnt (SERN_2267, A0A4Z1DYJ2)
  N-terminal S-1,2-diacyl-sn-glyceryl-L-cysteinyl-[lipoprotein] + a glycerophospholipid = N-acyl-S-1,2-diacyl-sn-glyceryl-L-cysteinyl-[lipoprotein] + a 2-acyl-sn-glycero-3-phospholipid + H(+) [RHEA:48228]
